Cellular respiration > glycolysis > methylglyoxal degradation
Glycine max, MapMan bin assignment (PLAZA 5.0)

Identifier: 2.1.2
Parent bin: Cellular respiration > glycolysis
Child terms with annotated genes: Cellular respiration > glycolysis > methylglyoxal degradation > lactoyl-glutathione lyase (GLX1) (12); Cellular respiration > glycolysis > methylglyoxal degradation > hydroxy-acyl-glutathione hydrolase (GLX2) (8); Cellular respiration > glycolysis > methylglyoxal degradation > glutathione-independent glyoxalase (GLY-III) (2); Cellular respiration > glycolysis > methylglyoxal degradation > D-lactate dehydrogenase (1)

Cellular respiration > glycolysis > methylglyoxal degradation > lactoyl-glutathione lyase (GLX1) (12):
- Glyma.06G084500
- GLYI-1 (putative lactoylglutathione lyase)
- GLXI (lactoylglutathione lyase)
- GLYI-7 (putative lactoylglutathione lyase)
- GLYI-3 (putative lactoylglutathione lyase)
- GLYI-11 (putative lactoylglutathione lyase)
- GLYI-10 (putative lactoylglutathione lyase)
- GLYI-14 (putative lactoylglutathione lyase)
- GLYI-16 (putative lactoylglutathione lyase)
- GLYI-4 (putative lactoylglutathione lyase)
- GLYI-21 (putative lactoylglutathione lyase)
- GLYI-8 (putative lactoylglutathione lyase)

Cellular respiration > glycolysis > methylglyoxal degradation > hydroxy-acyl-glutathione hydrolase (GLX2) (8):
GLYII-1, GLYII-3, GLYII-4, GLYII-5, GLYII-7, GLYII-8, GLYII-9, Glyma.04G224100

Cellular respiration > glycolysis > methylglyoxal degradation > glutathione-independent glyoxalase (GLY-III) (2):
LOC100791599 LOC100795300

Cellular respiration > glycolysis > methylglyoxal degradation > D-lactate dehydrogenase (1):
- LOC100803612 (D-lactate dehydrogenase [cytochrome], mitochondrial)
